Tetrahydrofolate biosynthesis in Mycobacterium talmoniae

Class: Cofactor biosynthesis. Proteins placed by automatic annotation (unreviewed entries).

Sub-pathway: 2-amino-4-hydroxy-6-hydroxymethyl-7,8-dihydropteridine diphosphate from 7,8-dihydroneopterin triphosphate
Step 3 of 4: dihydroneopterin aldolase (EC 4.1.2.25); 7,8-dihydroneopterin oxygenase (EC 1.13.11.81). Genes: BKN37_14360 (A0A1S1ND00)
  7,8-dihydroneopterin = 6-hydroxymethyl-7,8-dihydropterin + glycolaldehyde [RHEA:10540]
  7,8-dihydroneopterin + O2 = 7,8-dihydroxanthopterin + glycolaldehyde + formate + H(+) [RHEA:45332]
Step 4 of 4: 2-amino-4-hydroxy-6-hydroxymethyldihydropteridine diphosphokinase (EC 2.7.6.3). Genes: BKN37_14355 (A0A1S1NI64)
  6-hydroxymethyl-7,8-dihydropterin + ATP = (7,8-dihydropterin-6-yl)methyl diphosphate + AMP + H(+) [RHEA:11412]

Sub-pathway: 5,6,7,8-tetrahydrofolate from 7,8-dihydrofolate
Step 1 of 1: dihydrofolate reductase (EC 1.5.1.3). Genes: BKN37_03535 (A0A1S1NJ13)
  (6S)-5,6,7,8-tetrahydrofolate + NADP(+) = 7,8-dihydrofolate + NADPH + H(+) [RHEA:15009]

Not placed at a step:
Other members. Genes: BKN37_11160 (A0A1S1NN92)
